Organism: Pseudodonghicola xiamenensis. Proteins placed by automatic annotation (unreviewed entries).

Member: methylisocitrate lyase (EC 4.1.3.30). Genes: prpB (GCM10010961_16900, A0A8J3H5I1)
  (2S,3R)-3-hydroxybutane-1,2,3-tricarboxylate = pyruvate + succinate [RHEA:16809]

Pathway: propanoate degradation (organic acid metabolism) in Pseudodonghicola xiamenensis.
